# signalling > receptor kinases > leucine rich repeat VIII-1

Organism: Physcomitrium patens
Source: MapMan bin assignment (MapMan 3, cosmoss V1.6)

signalling > receptor kinases > leucine rich repeat VIII-1 (10):
Pp1s40_207V6.2, Pp1s378_42V6.1, Pp1s163_16V6.1, Pp1s281_115V6.1, Pp1s319_23V6.1, Pp1s175_131V6.1, Pp1s128_94V6.1, Pp1s49_135V6.1, Pp1s222_106V6.1, Pp1s40_207V6.1

signalling > receptor kinases > leucine rich repeat VIII-2 (8):
- Pp1s51_330V6.1
- Pp1s51_326V6.1
- Pp1s54_23V6.1
- Pp1s300_32V6.1
- Pp1s21_157V6.1
- Pp1s15_312V6.1
- Pp1s244_27V6.2
- Pp1s53_183V6.1

Identifier: 30.2.8
Parent bin: signalling > receptor kinases
Child terms with annotated genes: signalling > receptor kinases > leucine rich repeat VIII-1 (10); signalling > receptor kinases > leucine rich repeat VIII-2 (8)
